L-valine biosynthesis in Actinotalea fermentans

Class: Amino-acid biosynthesis. Proteins placed by automatic annotation (unreviewed entries).

Sub-pathway: L-valine from pyruvate
Step 1 of 4: acetolactate synthase (EC 2.2.1.6). Genes: ilvB (AFE02nite_01610, A0A511YTA7), ilvH (AFE02nite_01630, A0A511YTB4)
  2 pyruvate + H(+) = (2S)-2-acetolactate + CO2 [RHEA:25249]
Step 2 of 4: ketol-acid reductoisomerase (NADP(+)) (EC 1.1.1.86); ketol-acid reductoisomerase [NAD(P)(+)] (EC 1.1.1.383). Genes: ilvC (AFE02nite_01640, A0A511YTB1)
  (2R)-2,3-dihydroxy-3-methylbutanoate + NADP(+) = (2S)-2-acetolactate + NADPH + H(+) [RHEA:22068]
  (2R,3R)-2,3-dihydroxy-3-methylpentanoate + NADP(+) = (S)-2-ethyl-2-hydroxy-3-oxobutanoate + NADPH + H(+) [RHEA:13493]
Step 3 of 4: dihydroxy-acid dehydratase (EC 4.2.1.9). Genes: ilvD_2 (AFE02nite_01730, A0A511YTC4)
  (2R)-2,3-dihydroxy-3-methylbutanoate = 3-methyl-2-oxobutanoate + H2O [RHEA:24809]
  (2R,3R)-2,3-dihydroxy-3-methylpentanoate = (S)-3-methyl-2-oxopentanoate + H2O [RHEA:27694]
Step 3 of 4: dihydroxy-acid dehydratase (EC 4.2.1.9). Genes: ilvD_1 (AFE02nite_01600, A0A511YTD6)
  (2R,3R)-2,3-dihydroxy-3-methylpentanoate = (S)-3-methyl-2-oxopentanoate + H2O [RHEA:27694]
  (2R)-2,3-dihydroxy-3-methylbutanoate = 3-methyl-2-oxobutanoate + H2O [RHEA:24809]
Step 4 of 4: branched-chain-amino-acid transaminase (EC 2.6.1.42). Genes: ilvE_2 (AFE02nite_01680, A0A511YTB2)
  L-isoleucine + 2-oxoglutarate = (S)-3-methyl-2-oxopentanoate + L-glutamate [RHEA:24801]
  L-valine + 2-oxoglutarate = 3-methyl-2-oxobutanoate + L-glutamate [RHEA:24813]
  L-leucine + 2-oxoglutarate = 4-methyl-2-oxopentanoate + L-glutamate [RHEA:18321]
Step 4 of 4: branched-chain-amino-acid transaminase (EC 2.6.1.42). Genes: ilvE_1 (AFE02nite_01670, A0A511YTA6)
  L-valine + 2-oxoglutarate = 3-methyl-2-oxobutanoate + L-glutamate [RHEA:24813]
  L-isoleucine + 2-oxoglutarate = (S)-3-methyl-2-oxopentanoate + L-glutamate [RHEA:24801]
  L-leucine + 2-oxoglutarate = 4-methyl-2-oxopentanoate + L-glutamate [RHEA:18321]
